Pasteurella multocida PS3536-1p

Carbohydrate-active enzymes of this genome, by CAZy family (locus or protein name [GenBank protein]).
Taxonomy ID: 747
Lineage: cellular organisms; Bacteria; Pseudomonadati; Pseudomonadota; Gammaproteobacteria; Pasteurellales; Pasteurellaceae; Pasteurella
Glycoside Hydrolases (GH) in 15 proteins; GlycosylTransferases (GT) in 38 proteins; Carbohydrate Esterases (CE) in 2 proteins; Carbohydrate-Binding Modules (CBM) in 5 proteins

GH3 (1): IBX32_06145 (NagZ) [QNQ46006.1]
GH13 (1): IBX32_06500 (TreC) [QNQ46074.1]
GH23 (3): IBX32_06285 (MltF) [QNQ46032.1]; IBX32_01885 [QNQ47206.1]; IBX32_09745 (MltC) [QNQ46669.1]
GH32 (1): IBX32_07295 [QNQ46220.1]
GH33 (2): IBX32_01240 [QNQ47836.1]; IBX32_03590 [QNQ47507.1]
GH77 (1): IBX32_02970 (MalQ) [QNQ47392.1]
GH102 (1): IBX32_01655 (MltA) [QNQ47168.1]
GH103 (1): IBX32_02820 [QNQ47365.1]
GHnc (2): IBX32_00825 [QNQ47027.1]; IBX32_10360 (MltG) [QNQ46775.1]
GT2 (5): IBX32_00090 [QNQ46898.1]; IBX32_02810 [QNQ47363.1]; IBX32_08970 [QNQ46520.1]; IBX32_02815 [QNQ47364.1]; IBX32_09670 [QNQ46655.1]
GT2+GT2 (1): IBX32_04190 [QNQ47611.1]
GT2+GT45 (1): IBX32_02310 [QNQ47283.1]
GT4 (3): IBX32_01210 [QNQ47092.1]; IBX32_00100 [QNQ46900.1]; IBX32_01190 [QNQ47089.1]
GT5 (1): IBX32_02990 (GlgA) [QNQ47396.1]
GT8 (1): IBX32_00095 [QNQ46899.1]
GT9 (5): IBX32_07315 (WaaF) [QNQ46224.1]; IBX32_07320 (RfaC) [QNQ46225.1]; IBX32_09595 [QNQ46642.1]; IBX32_09650 [QNQ47913.1]; IBX32_00070 [QNQ46894.1]
GT19 (1): IBX32_06620 (LpxB) [QNQ46096.1]
GT25 (3): IBX32_02800 [QNQ47361.1]; IBX32_00075 [QNQ46895.1]; IBX32_00085 [QNQ46897.1]
GT28 (1): IBX32_05755 (MurG) [QNQ45934.1]
GT30 (1): IBX32_09665 (WaaA) [QNQ46654.1]
GT32 (1): IBX32_00175 [QNQ46914.1]
GT35 (1): IBX32_02995 [QNQ47397.1]
GT42 (1): IBX32_10895 [QNQ46872.1]
GT51 (4): IBX32_10590 [QNQ46818.1]; IBX32_02515 (MrcB) [QNQ47320.1]; IBX32_01875 (MtgA) [QNQ47204.1]; IBX32_03495 (PbpC) [QNQ47489.1]
GT52 (1): IBX32_02795 [QNQ47360.1]
GT80 (1): IBX32_05525 [QNQ45889.1]
GT107+GT107 (1): IBX32_04180 [QNQ47865.1]
GT119 (2): IBX32_06910 (RodA) [QNQ46149.1]; IBX32_05760 (FtsW) [QNQ45935.1]
GT121 (1): IBX32_07220 (fragment) [QNQ47890.1]
GT129 (1): IBX32_02805 [QNQ47362.1]
CE9 (1): IBX32_04720 (NagA) [QNQ47704.1]
CE11 (1): IBX32_05725 (LpxC) [QNQ45928.1]
CBM48+GH13 (2): IBX32_02975 (GlgB) [QNQ47393.1]; IBX32_02980 (GlgX) [QNQ47394.1]
CBM50 (1): IBX32_06740 (LysM) [QNQ46119.1]
CBM50+CBM50 (2): IBX32_09240 (NlpD) [QNQ46573.1]; IBX32_04870 [QNQ47731.1]